A KEGG organism pathway
Organism: Halorhodospira halophila (Prokaryotes > Bacteria > other Gammaproteobacteria > Halorhodospira)
Projected from a reference pathway through KEGG orthologs, so not all of it need apply to this organism.

[Reaction sequence 1]
Step 1: Malonyl-[acyl-carrier protein] => Malonyl-[acp] methyl ester. S-Adenosyl-L-methionine + Malonyl-[acyl-carrier protein] <=> S-Adenosyl-L-homocysteine + Malonyl-[acp] methyl ester (R09543, EC 2.1.1.197). Catalysed by malonyl-CoA O-methyltransferase: Hhal_0960.
Step 2: Malonyl-[acp] methyl ester => 3-Ketoglutaryl-[acp] methyl ester. Malonyl-[acp] methyl ester + Malonyl-[acyl-carrier protein] <=> 3-Ketoglutaryl-[acp] methyl ester + CO2 + Acyl-carrier protein (R10115, EC 2.3.1.179, 2.3.1.41). Catalysed by 3-oxoacyl-[acyl-carrier-protein] synthase I: Hhal_0018; 3-oxoacyl-[acyl-carrier-protein] synthase II: Hhal_0003.
Step 3: 3-Ketoglutaryl-[acp] methyl ester => 3-Hydroxyglutaryl-[acp] methyl ester. 3-Ketoglutaryl-[acp] methyl ester + NADPH + H+ <=> 3-Hydroxyglutaryl-[acp] methyl ester + NADP+ (R10116, EC 1.1.1.100). Catalysed by 3-oxoacyl-[acyl-carrier protein] reductase: Hhal_1233.
Step 4: 3-Hydroxyglutaryl-[acp] methyl ester => Enoylglutaryl-[acp] methyl ester. 3-Hydroxyglutaryl-[acp] methyl ester <=> Enoylglutaryl-[acp] methyl ester + H2O (R10117, EC 4.2.1.59). Catalysed by 3-hydroxyacyl-[acyl-carrier-protein] dehydratase: Hhal_1457.
Step 5: Enoylglutaryl-[acp] methyl ester => Glutaryl-[acp] methyl ester. Enoylglutaryl-[acp] methyl ester + NADPH + H+ <=> Glutaryl-[acp] methyl ester + NADP+ (R10118, EC 1.3.1.10). Catalysed by enoyl-[acyl-carrier protein] reductase I: Hhal_0598.
Step 6: Glutaryl-[acp] methyl ester => 3-Ketopimeloyl-[acp] methyl ester. Glutaryl-[acp] methyl ester + Malonyl-[acyl-carrier protein] <=> 3-Ketopimeloyl-[acp] methyl ester + CO2 + Acyl-carrier protein (R10119, EC 2.3.1.179, 2.3.1.41). Catalysed by 3-oxoacyl-[acyl-carrier-protein] synthase I: Hhal_0018; 3-oxoacyl-[acyl-carrier-protein] synthase II: Hhal_0003.
Step 7: 3-Ketopimeloyl-[acp] methyl ester => 3-Hydroxypimeloyl-[acp] methyl ester. 3-Ketopimeloyl-[acp] methyl ester + NADPH + H+ <=> 3-Hydroxypimeloyl-[acp] methyl ester + NADP+ (R10120, EC 1.1.1.100). Catalysed by 3-oxoacyl-[acyl-carrier protein] reductase: Hhal_1233.
Step 8: 3-Hydroxypimeloyl-[acp] methyl ester => Enoylpimeloyl-[acp] methyl ester. 3-Hydroxypimeloyl-[acp] methyl ester <=> Enoylpimeloyl-[acp] methyl ester + H2O (R10121, EC 4.2.1.59). Catalysed by 3-hydroxyacyl-[acyl-carrier-protein] dehydratase: Hhal_1457.
Step 9: Enoylpimeloyl-[acp] methyl ester => Pimeloyl-[acyl-carrier protein] methyl ester. Enoylpimeloyl-[acp] methyl ester + NADPH + H+ <=> Pimeloyl-[acyl-carrier protein] methyl ester + NADP+ (R10122, EC 1.3.1.10). Catalysed by enoyl-[acyl-carrier protein] reductase I: Hhal_0598.
Step 10: Pimeloyl-[acyl-carrier protein] methyl ester => Pimeloyl-[acyl-carrier protein]. Pimeloyl-[acyl-carrier protein] methyl ester + H2O <=> Pimeloyl-[acyl-carrier protein] + Methanol (R09725, EC 3.1.1.85). Catalysed by pimeloyl-[acyl-carrier protein] methyl ester esterase: Hhal_0961.

[Reaction sequence 2]
Step 1: Pimeloyl-[acyl-carrier protein] => 8-Amino-7-oxononanoate. Pimeloyl-[acyl-carrier protein] + L-Alanine <=> 8-Amino-7-oxononanoate + Acyl-carrier protein + CO2 (R10124, EC 2.3.1.47). Catalysed by 8-amino-7-oxononanoate synthase: Hhal_0962.
Step 2: New starting compound: Pimeloyl-CoA => 8-Amino-7-oxononanoate. Pimeloyl-CoA + L-Alanine <=> 8-Amino-7-oxononanoate + CoA + CO2 (R03210, EC 2.3.1.47). Catalysed by 8-amino-7-oxononanoate synthase: Hhal_0962.
Step 3: 8-Amino-7-oxononanoate => 7,8-Diaminononanoate. S-Adenosyl-L-methionine + 8-Amino-7-oxononanoate <=> S-Adenosyl-4-methylthio-2-oxobutanoate + 7,8-Diaminononanoate (R03231, EC 2.6.1.62). Catalysed by adenosylmethionine---8-amino-7-oxononanoate aminotransferase: Hhal_0932.
Step 4: 7,8-Diaminononanoate => Dethiobiotin. ATP + 7,8-Diaminononanoate + CO2 <=> ADP + Orthophosphate + Dethiobiotin (R03182, EC 6.3.3.3). Catalysed by dethiobiotin synthetase: Hhal_0959.
Step 5: Dethiobiotin => Biotin. Dethiobiotin + Sulfur donor + 2 S-Adenosyl-L-methionine + 2 e- + 2 H+ <=> Biotin + 2 L-Methionine + 2 5'-Deoxyadenosine (R01078, EC 2.8.1.6). Catalysed by biotin synthase: Hhal_0963.

[Further reactions]
8-Amino-7-(carboxyamino)nonanoate => Dethiobiotin. 8-Amino-7-(carboxyamino)nonanoate + ATP <=> Dethiobiotin + ADP + Orthophosphate (R12934, EC 6.3.3.3). Catalysed by dethiobiotin synthetase: Hhal_0959.
Biotin => Biotinyl-5'-AMP. ATP + Biotin <=> Diphosphate + Biotinyl-5'-AMP (R01074, EC 6.3.4.15). Catalysed by BirA family transcriptional regulator, biotin operon repressor / biotin---[acetyl-CoA-carboxylase] ligase: Hhal_0875.
Biotinyl-5'-AMP => Holo-[carboxylase]. Biotinyl-5'-AMP + Apo-[carboxylase] <=> AMP + Holo-[carboxylase] (R05145, EC 6.3.4.15). Catalysed by BirA family transcriptional regulator, biotin operon repressor / biotin---[acetyl-CoA-carboxylase] ligase: Hhal_0875.

Name of this pathway: Biotin metabolism - Halorhodospira halophila
KEGG pathway hha00780
Class: Metabolism > Metabolism of cofactors and vitamins

[Modules complete in this genome]
Biotin biosynthesis, pimeloyl-ACP/CoA => biotin (M00123)
Pimeloyl-ACP biosynthesis, BioC-BioH pathway, malonyl-ACP => pimeloyl-ACP (M00572)
